seleno-amino acid detoxification and volatilization III

Organism: Eucalyptus grandis
Source: EgrandisCyc enzyme list, placed on PMN pathways by enzyme name (computationally predicted pathway/genome database)

Identifier: PWY-6933
Synonyms: Se volatilization III; Se-amino acid detoxification and volatilization III; selenium volatilization III; seleno-compound volatilization III; dimethyldiselenide biosynthesis; DMeDSe biosynthesis; DMDSe biosynthesis
Pathway class: Seleno-Amino Acid Detoxification
Linked pathways: L-selenocysteine -> seleno-amino acid biosynthesis (plants)
Evidence in the reference record: computational

Summary (from the reference record of this pathway):
General Background Selenium is an essential micronutrient for animals and humans but has not yet been proven to be an essential micronutrient for land plants [PMID 11683552, 16307305]. There is evidence, however, of Chlamydomonas proteins that contains a selenocysteine residue suggesting that algal species might also require Se0 [PMID 17105189, 12110581]. The health requirement of Se0 for humans and animals can be met by crops and forage plants that contain selenocompounds. Helianthus annuus among the oilseed crops was shown to be a good source for this micronutrient [PMID 15012198]. In addition, there is evidence that certain seleno-compounds, including selenomethylselenocysteine, have anti-carcinogenic properties [PMID 21213327, 14748935]. Despite its importance as a micronutrient, higher concentrations of Se0 are toxic to humans, other animals, and plants largely because transporters and enzymes involved in sulfur and sulfo-compound metabolism can often erroneously substitute Se0 for sulfur and can misincorporate seleno-amino acids into proteins [PMID 21913064, 12753978, 16661781]. In general, plants take up both selenate and selenite from soil. A series of reduction steps converts selenate to selenide / hydrogen selenide and this is assimilated into the seleno-amino acids selenocysteine and selenomethionine [PMID 19309459]. In Se accumulator plants, these seleno-amino acids may be modified to create organic seleno-compounds for storage. Seasonal weeds like Silene gallica and Avena sterilis ludoviciana along with perennial weeds like Cirsium arvense employ this strategy and accumulate high amounts of Se0 [PMID 19800657]. Se accumulation can help to protect plants against attacks by prairie dogs, insects, and fungi (see refs in [PMID 21628258]). Other plants, like Arabidopsis thaliana col generate seleno-compounds as well, but rather than storing them, they transform them into less toxic volatile compounds such as dimethyl diselenide (DMDSe) that can then be released from the plants [PMID 10759525]. This process is also called phytovolatilization [PMID 19656903]. While these strategies directly benefit the plants that employ them, they can also be put to use for the phytoremediation of seleniferous soils that contain dangerously high amounts of Se0. Numerous insights into endogenous seleno-compound metabolism in plants have been gained through efforts to engineer plants that show improved selenium phytoremediation abilities [PMID 15005814, 19800657, 19893365, 17445958, 10759525]. About this pathway To reduce the risk of misincorporating selenocysteine into proteins, this compound can be methylated to form the non-coding seleno-amino acid selenomethylselenocysteine. Some Se hyperaccumulating plants may contain very high levels of this compound. In addition Se-non-accumulators and accumulators may also further metabolize selenomethylselenocysteine to produce the volatile dimethyl diselenide. For example, this compound, and not dimethyl selenide appears to be the only seleno-volatile compound produced by the hyperaccumulator Astragalus bisulcatus whereas both are made by Brassica juncea [PMID 14671009]. The exact steps involved in this pathway have not been elucidated. It is possible that a series of reactions involving first a selenium methylselenocysteine selenoxide intermediate and then a methaneseleniol intermediate are required, similar to the enzymatic steps observed for dimethyldisulfide biosynthesis [PMID 16307305]. It is also possible that some of the selenocysteine can be shunted toward dimethyl selenide production if enzymes such as the bacterial thiopurine methyltransferase are found to occur in plants [PMID 12003960, 16307305]. Selenocysteine may also be used to form L-γ-glutamyl-Se-methylselenocysteine as this compound has been seen to accumulate in Arabidopsis over-expressing a selenocysteine methyltransferase enzyme and natively, in the hyperaccumulator Astragalus bisulcatus [PMID 5370015, 16307305].

Steps:
1. L-selenocysteine + S-adenosyl-L-methionine => Se-methyl-L-selenocysteine + S-adenosyl-L-homocysteine + H+ (EC 2.1.1.280; RXN-11061)
   enzyme: selenocysteine methyltransferase, encoded by Eucgr.G02323
2. Se-methyl-L-selenocysteine + H2O => methaneselenol + pyruvate + ammonium (EC 4.4.1.11; RXN-11063)
   no enzyme is linked to this step in the database

Genes (1): Eucgr.G02323
